Organism: Zea mays
Source: MapMan bin assignment (MapMan store resource 537)

Genes assigned to this bin (13):
- LOC100281998 (protease inhibitor/seed storage/LTP family protein)
- LOC100283521 (lipid transfer protein)
- LOC100285219 (xylogen protein 1)
- LOC100281959 (lipid binding protein)
- LOC100285403 (uncharacterized LOC100285403)
- LOC100285869 (uncharacterized LOC100285869)
- LOC100285826 (lipid binding protein)
- LOC103640483 (non-specific lipid-transfer protein-like protein At5g64080)
- LOC100194231 (putative bifunctional inhibitor/LTP/seed storage protein family)
- LOC103648254 (lipid transfer protein)
- LOC100192116 (putative bifunctional inhibitor/LTP/seed storage protein family)
- LOC100282960 (uncharacterized LOC100282960)
- LOC100281099 (uncharacterized LOC100281099)

MapMan bin: Cell wall organisation > cell wall proteins > hydroxyproline-rich glycoprotein activities > arabinogalactan-protein activities > Xylogen-type arabinogalactan protein (XYP/XYLP)
Identifier: 21.4.1.1.4
Parent bin: Cell wall organisation > cell wall proteins > hydroxyproline-rich glycoprotein activities > arabinogalactan-protein activities
